Molybdopterin biosynthesis in Apibacter raozihei HY041

Genome GCF_004014855.1 (Bacteroidota); 10 of 12 orthologous groups present.

- ModA, ABC-type molybdate transport system, periplasmic component (COG0725): EOV51_RS09730 (WP_128152269.1, 253 aa)
- ModB, ABC-type molybdate transport system, permease component (COG4149): EOV51_RS09735 (WP_128152271.1, 225 aa)
- MoaA, GTP 3',8-cyclase MoaA (COG2896; EC 4.1.99.22): EOV51_RS09680 (WP_128152249.1, 327 aa)
  GTP + AH2 + S-adenosyl-L-methionine = (8S)-3',8-cyclo-7,8-dihydroguanosine 5'-triphosphate + 5'-deoxyadenosine + L-methionine + A + H(+)
- MoaC, Molybdenum cofactor biosynthesis enzyme MoaC (COG0315; EC 4.6.1.17): EOV51_RS09725 (WP_128152267.1, 302 aa)
  (8S)-3',8-cyclo-7,8-dihydroguanosine 5'-triphosphate = cyclic pyranopterin phosphate + diphosphate
- MoaE, Molybdopterin synthase catalytic subunit MoaE (COG0314; EC 2.8.1.12): EOV51_RS09710 (WP_128152262.1, 145 aa)
  2 [molybdopterin-synthase sulfur-carrier protein]-C-terminal-Gly-aminoethanethioate + cyclic pyranopterin phosphate + H2O = molybdopterin + 2 [molybdopterin-synthase sulfur-carrier protein]-C-terminal Gly-Gly + 2 H(+)
- MoaD, Molybdopterin synthase sulfur carrier subunit MoaD (COG1977; EC 2.8.1.12): EOV51_RS09700 (WP_128152258.1, 76 aa)
  2 [molybdopterin-synthase sulfur-carrier protein]-C-terminal-Gly-aminoethanethioate + cyclic pyranopterin phosphate + H2O = molybdopterin + 2 [molybdopterin-synthase sulfur-carrier protein]-C-terminal Gly-Gly + 2 H(+)
- MobA, Molybdopterin-guanine dinucleotide biosynthesis protein A (COG0746; EC 2.7.7.77): EOV51_RS09695 (WP_128152256.1, 191 aa)
  Mo-molybdopterin + GTP + H(+) = Mo-molybdopterin guanine dinucleotide + diphosphate
- ThiF, Molybdopterin biosynthesis adenylyltransferase (COG0476; EC 2.7.7.80): EOV51_RS09705 (WP_128152260.1, 361 aa)
  [molybdopterin-synthase sulfur-carrier protein]-C-terminal Gly-Gly + ATP + H(+) = [molybdopterin-synthase sulfur-carrier protein]-C-terminal Gly-Gly-AMP + diphosphate
- MoeA, Molybdopterin Mo-transferase (COG0303; EC 2.10.1.1): EOV51_RS09685 (WP_128152252.1, 395 aa)
  adenylyl-molybdopterin + molybdate = Mo-molybdopterin + AMP + H(+)
- MoaB, Molybdopterin adenylyltransferase MoaB/MogA (COG0521; EC 2.7.7.75): EOV51_RS09725 (WP_128152267.1, 302 aa)
  molybdopterin + ATP + H(+) = adenylyl-molybdopterin + diphosphate
Not found in this genome: ModC (COG4148), MobB (COG1763)
